KEAP1-NFE2L2 pathway

Organism: Caenorhabditis elegans
Source: Reactome R-CEL-9755511

Inferred computationally, by protein orthology, from the curated human pathway; names of forms and residue numbers follow that pathway's proteins.

References, PMID: 32284348, 32640524, 29507103, 32649885, 29450944, 30610225, 32582032

Parent pathway: Cellular response to chemical stress
Sub-pathways:
- Nuclear events mediated by NFE2L2

Steps, following the curated links (steps without a link are placed after those that make their inputs):

Step 1: KEAP1:CUL3:RBX1 ubiquitinates p-S349 SQSTM1 oligomer
Equation: p-S349 SQSTM1 oligomer:KEAP1:NEDD8-CUL3:RBX1 + 3 ubiquitin => ub-K420 p-S349 SQSTM1 oligomer:KEAP1:NEDD8-CUL3:RBX1
Takes place in: cytosol
Enzyme or catalyst: p-S349 SQSTM1 oligomer:KEAP1:NEDD8-CUL3:RBX1, ubiquitin protein ligase activity (active unit: RBX1 (rbx-1)) (EC 2.3.2.-)
Where:
  p-S349 SQSTM1 oligomer:KEAP1:NEDD8-CUL3:RBX1 = complex of KEAP1:NEDD8-CUL3:RBX1, p-S349 SQSTM1 oligomer
  KEAP1:NEDD8-CUL3:RBX1 = complex of RBX1 (rbx-1), cul-3 {neddylated lysine at 712}, Ghost homologue of KEAP1
  p-S349 SQSTM1 oligomer = complex of 3 phospho-sqst-2 {O-phospho-L-serine at 349}
  ubiquitin = any of UBB(1-76) (F52C6.3), UBB(77-152) (F52C6.3), UBB(153-228) (F52C6.3), Homologues of UBC(1-76), Homologues of UBC(77-152), Homologues of UBC(153-228), Homologues of UBC(229-304), Homologues of UBC(305-380), Homologues of UBC(381-456), Homologues of UBC(457-532), Homologues of UBC(533-608), Homologues of UBC(609-684)
  Homologues of UBC(1-76) = any of ubq-1, ubq-2
  Homologues of UBC(77-152) = any of ubq-1, ubq-2
  Homologues of UBC(153-228) = any of ubq-1, ubq-2
  Homologues of UBC(229-304) = any of ubq-1, ubq-2
  Homologues of UBC(305-380) = any of ubq-1, ubq-2
  Homologues of UBC(381-456) = any of ubq-1, ubq-2
  Homologues of UBC(457-532) = any of ubq-1, ubq-2
  Homologues of UBC(533-608) = any of ubq-1, ubq-2
  Homologues of UBC(609-684) = any of ubq-1, ubq-2
  ub-K420 p-S349 SQSTM1 oligomer:KEAP1:NEDD8-CUL3:RBX1 = complex of KEAP1:NEDD8-CUL3:RBX1, ub-K420 p-S349 SQSTM1 oligomer
  ub-K420 p-S349 SQSTM1 oligomer = complex of 3 phospho-sqst-2 {O-phospho-L-serine at 349, ubiquitinylated lysine at 420}
References, PMID: 28380357, 32284348, 29233872, 20378532, 26117325
Next: step 2

Step 2: SESN1,SESN1 bind SQSTM1 and KEAP1
Equation: ub-K420 p-S349 SQSTM1 oligomer:KEAP1:NEDD8-CUL3:RBX1 + sesn-1 => SESN1,2:ub-K420 p-S349 SQSTM1 oligomer:KEAP1:NEDD8-CUL3:RBX1
Takes place in: cytosol
Where:
  SESN1,2:ub-K420 p-S349 SQSTM1 oligomer:KEAP1:NEDD8-CUL3:RBX1 = complex of ub-K420 p-S349 SQSTM1 oligomer:KEAP1:NEDD8-CUL3:RBX1, sesn-1
References, PMID: 25040165, 23274085
Next: step 3

Step 3: CUL3:RBX1 ubiquitinates KEAP1
Equation: SESN1,2:ub-K420 p-S349 SQSTM1 oligomer:KEAP1:NEDD8-CUL3:RBX1 + 3 ubiquitin => SESN1,SESN2:ub-K420 p-S349 SQSTM1 oligomer:ub-KEAP1:CUL3:RBX1
Takes place in: cytosol
Enzyme or catalyst: SESN1,2:ub-K420 p-S349 SQSTM1 oligomer:KEAP1:NEDD8-CUL3:RBX1, ubiquitin protein ligase activity (active unit: RBX1 (rbx-1)) (EC 2.3.2.-)
Where:
  SESN1,SESN2:ub-K420 p-S349 SQSTM1 oligomer:ub-KEAP1:CUL3:RBX1 = complex of sesn-1, ub-K420 p-S349 SQSTM1 oligomer, ub-KEAP1:NEDD8-CUL3:RBX1
  ub-KEAP1:NEDD8-CUL3:RBX1 = complex of RBX1 (rbx-1), cul-3 {neddylated lysine at 712}, Ghost homologue of ub-KEAP1
References, PMID: 15983046, 22872865
Next: step 4

Step 4: MAP1LC3B binds KEAP1 and SQSTM1
Equation: SESN1,SESN2:ub-K420 p-S349 SQSTM1 oligomer:ub-KEAP1:CUL3:RBX1 + lgg-2 => MAP1LC3B:SESN1,SESN2:ub-K420 p-S349 SQSTM1 oligomer:ub-KEAP1:CUL3:RBX1
Takes place in: cytosol
Where:
  MAP1LC3B:SESN1,SESN2:ub-K420 p-S349 SQSTM1 oligomer:ub-KEAP1:CUL3:RBX1 = complex of SESN1,SESN2:ub-K420 p-S349 SQSTM1 oligomer:ub-KEAP1:CUL3:RBX1, lgg-2
References, PMID: 28380357, 25040165, 16286508, 23274085, 26117325
Next: step 5

Step 5: RBX1:CUL3 dissociates from forming autophagosome
Equation: MAP1LC3B:SESN1,SESN2:ub-K420 p-S349 SQSTM1 oligomer:ub-KEAP1:CUL3:RBX1 => MAP1LC3B:SESN1,2:ub K420 p-S349 SQSTM1 oligomer:ub-KEAP1 + NEDD8-CUL3:RBX1
Takes place in: cytosol
Where:
  MAP1LC3B:SESN1,2:ub K420 p-S349 SQSTM1 oligomer:ub-KEAP1 = complex of Ghost homologue of ub-KEAP1, sesn-1, ub-K420 p-S349 SQSTM1 oligomer, lgg-2
  NEDD8-CUL3:RBX1 = complex of RBX1 (rbx-1), cul-3 {neddylated lysine at 712}
References, PMID: 15983046, 20452972, 22872865, 20495340

Step 6: NFE2L2 inducers bind to KEAP1:CUL3:RBX1:NFE2L2
Equation: KEAP1:NEDD8-CUL3:RBX1:NFE2L2 + NFE2L2 inducers => NFE2L2 inducers:KEAP1:CUL3:RBX1:NFE2L2
Takes place in: cytosol
Where:
  KEAP1:NEDD8-CUL3:RBX1:NFE2L2 = complex of 2 KEAP1:NEDD8-CUL3:RBX1, Homologues of NFE2L2
  Homologues of NFE2L2 = any of sknr-1, skn-1
  NFE2L2 inducers = any of sulforaphane, MMF, DMF
  sulforaphane = sulforaphane [Guide to Pharmacology:6569]
  MMF = monomethyl fumarate [Guide to Pharmacology:5786]
  DMF = dimethyl fumarate [Guide to Pharmacology:7045]
  NFE2L2 inducers:KEAP1:CUL3:RBX1:NFE2L2 = complex of KEAP1:NEDD8-CUL3:RBX1:NFE2L2, NFE2L2 inducers
References, PMID: 32284348, 32111265, 25900414, 33013262, 32152852, 29111351, 33009401, 32629403, 21391649, 30599261, 33791708, 18504070, 14764894, 14585973, 30610225, 25793262, 16359182, 32672401, 24623127

Step 7: KEAP1:NEDD8-CUL3:RBX1 complex ubiquitinates NFE2L2
Equation: KEAP1:NEDD8-CUL3:RBX1:NFE2L2 + 3 ubiquitin => ub-NFE2L2:KEAP1:NEDD8-CUL3:RBX1
Takes place in: cytosol
Enzyme or catalyst: KEAP1:NEDD8-CUL3:RBX1:NFE2L2, ubiquitin protein ligase activity (active unit: RBX1 (rbx-1)) (EC 2.3.2.-)
Negative regulators: ROS | NFE2L2 inducers:KEAP1:CUL3:RBX1:NFE2L2
Where:
  ub-NFE2L2:KEAP1:NEDD8-CUL3:RBX1 = complex of 2 KEAP1:NEDD8-CUL3:RBX1, Homologues of ub-NFE2L2
  Homologues of ub-NFE2L2 = any of sknr-1 {ubiquitinylated lysine}, skn-1 {ubiquitinylated lysine}
  ROS = reactive oxygen species
References, PMID: 32284348, 15367669, 15282312
Next: step 8

Step 8: UBXN7:UBF1:NPLOC4:VCP hexamer binds NFE2L2:CRL3 complex
Equation: ub-NFE2L2:KEAP1:NEDD8-CUL3:RBX1 + UBXN7:NPLOC4:UBF1:VCP hexamer => ub-NFE2L2:KEAP1:NEDD8-CUL3:RBX1:UBXN7:UBF1:NPLOC4:VCP hexamer
Takes place in: cytosol
Where:
  UBXN7:NPLOC4:UBF1:VCP hexamer = complex of Ghost homologue of UBXN7, VCP hexamer, NPLOC4:UFD1
  VCP hexamer = complex of 6 VCP (cdc-48.2)
  NPLOC4:UFD1 = complex of ufd-1, npl-4.2
  ub-NFE2L2:KEAP1:NEDD8-CUL3:RBX1:UBXN7:UBF1:NPLOC4:VCP hexamer = complex of ub-NFE2L2:KEAP1:NEDD8-CUL3:RBX1, UBXN7:NPLOC4:UBF1:VCP hexamer
References, PMID: 33444648, 28115426, 11733065, 15652483, 29153394, 10811609

Step 9: TRIM21 ubiquitinates SQSTM1
Equation: sqst-2 + 3 ubiquitin => sqst-2 {ubiquitinylated lysine at 7}
Takes place in: cytosol
Enzyme or catalyst: TRIM21 (Y47G6A.14), ubiquitin protein ligase activity (EC 2.3.2.-)
References, PMID: 32284348, 26942676

Step 10: SQSTM1 oligomerizes
Equation: 3 sqst-2 => SQSTM1 oligomer
Takes place in: cytosol
Negative regulators: sqst-2 {ubiquitinylated lysine at 7}
Where:
  SQSTM1 oligomer = complex of 3 sqst-2
References, PMID: 21220506, 16286508, 25921531, 29233872

Step 11: NRF2 translocates into nucleus
Equation: p-NFE2L2 [cytosol] => p-NFE2L2 [nucleoplasm]
Positive regulators: Active AKT [cytosol]
Where:
  p-NFE2L2 = any of Homologues of p-S,T-NFE2L2, Homologues of p-S40-NFE2L2
  Homologues of p-S,T-NFE2L2 = any of phospho-sknr-1 {O-phospho-L-serine, O-phospho-L-threonine}, phospho-skn-1 {O-phospho-L-serine, O-phospho-L-threonine}
  Homologues of p-S40-NFE2L2 = any of phospho-sknr-1 {O-phospho-L-serine at 40}, phospho-skn-1 {O-phospho-L-serine at 40}
  Active AKT = any of Homologues of p-T308,S473-AKT1, p-T309,S474-AKT2 (akt-1), Homologues of p-T305,S472-AKT3
  Homologues of p-T308,S473-AKT1 = any of p-T308,S473-AKT1 (akt-1), p-T308,S473-AKT1 (akt-2)
  p-T308,S473-AKT1 (akt-1): with O-phospho-L-threonine at 308, O-phospho-L-serine at 473
  p-T308,S473-AKT1 (akt-2): with O-phospho-L-threonine at 308, O-phospho-L-serine at 473
  p-T309,S474-AKT2 (akt-1): with O-phospho-L-threonine at 309, O-phospho-L-serine at 474
  Homologues of p-T305,S472-AKT3 = any of p-T305,S472-AKT3 (akt-1), p-T305,S472-AKT3 (akt-2)
  p-T305,S472-AKT3 (akt-1): with O-phospho-L-threonine at 305, O-phospho-L-serine at 472
  p-T305,S472-AKT3 (akt-2): with O-phospho-L-threonine at 305, O-phospho-L-serine at 472
References, PMID: 32640524, 18238777, 22789539, 33859744, 17979524, 29526543, 29450944, 14688281, 21734707, 16962933, 24298019
Leads on, in another pathway, to: PRKAA2 phosphorylates nuclear NFE2L2 (in Nuclear events mediated by NFE2L2); NFE2L2 binds CREBBP,EP300 (in Nuclear events mediated by NFE2L2); GSK3B phosphorylates p-NFE2L2 (in GSK3B and BTRC:CUL1-mediated-degradation of NFE2L2)

Step 12: PRKCI phosphorylates NFE2L2
Equation: ATP + Homologues of NFE2L2 => ADP + Homologues of p-S40-NFE2L2
Takes place in: cytosol
Enzyme or catalyst: PRKCI (pkc-3), protein serine/threonine kinase activity (EC 2.7.11.-)
References, PMID: 12700136

Step 13: 26S proteasome degrades Ub-NFE2L2
Equation: Homologues of ub-NFE2L2 => ubiquitin
Takes place in: cytosol
Enzyme or catalyst: 26S proteasome, endopeptidase activity
Where:
  26S proteasome = complex of 19S regulatory particle, 20S core particle
  19S regulatory particle = complex of 19S RP lid, 19S RP base
  19S RP lid = complex of 19S RP lid particle 2, rpn-12
  19S RP lid particle 2 = complex of 19S RP lid particle 3, 19S RP Lid Module 1
  19S RP lid particle 3 = complex of rpn-3, rpn-7, Ghost homologue of SEM1
  19S RP Lid Module 1 = complex of rpn-6.1, PSMD7:PSMD12:PSMD13:PSMD14
  PSMD7:PSMD12:PSMD13:PSMD14 = complex of rpn-8, rpn-5, rpn-9, PSMD14 (rpn-11)
  19S RP base = complex of rpn-13, rpn-2, PSMC4:PSMC5, PSMC2:PSMC1:PSMD2, PSMC3:PSMC6
  PSMC4:PSMC5 = complex of PSMC5 (rpt-6), PSMC4 (rpt-3)
  PSMC2:PSMC1:PSMD2 = complex of rpn-1, PSMC2:PSMC1
  PSMC2:PSMC1 = complex of PSMC1 (rpt-2), PSMC2 (rpt-1)
  PSMC3:PSMC6 = complex of PSMC3 (rpt-5), PSMC6 (rpt-4)
  20S core particle = complex of 2 20S CP inner ring, 2 20S CP outer ring
  20S CP inner ring = complex of pbs-3, pbs-7, pbs-2, pbs-5, pbs-4, pbs-1, Ghost homologue of PSMB1
  20S CP outer ring = complex of Ghost homologue of PSMA3, pas-1, pas-5, pas-3, pas-6, pas-2, pas-4
References, PMID: 15282312, 12682069

Members (sub-pathways included) (54): C44H4.6, F52C6.3, Y47G6A.14, aak-2, akt-1, akt-2, cbp-1, cdc-48.2, cul-1, cul-3, gsk-3, gskl-1, lgg-2, npl-4.2, pas-1, pas-2, pas-3, pas-4, pas-5, pas-6, pbs-1, pbs-2, pbs-3, pbs-4, pbs-5, pbs-7, pkc-3, prdx-2, rbx-1, rpn-1, rpn-11, rpn-12, rpn-13, rpn-2, rpn-3, rpn-5, rpn-6.1, rpn-7, rpn-8, rpn-9, rpt-1, rpt-2, rpt-3, rpt-4, rpt-5, rpt-6, sesn-1, skn-1, sknr-1, skr-1, sqst-2, ubq-1, ubq-2, ufd-1